A KEGG organism pathway
Organism: Borreliella kurtenbachii (Prokaryotes > Bacteria > Spirochaetota > Borreliella)
Genes are placed on KEGG's reference pathway by orthology. The organism may not use every step.
Only part of this genome's gene assignments is listed here.

[Reactions]
- Hexadecanoic acid => Palmitoyl-CoA. ATP + Hexadecanoic acid + CoA <=> AMP + Palmitoyl-CoA + Diphosphate (R01280, EC 6.2.1.3). Catalysed by long-chain-fatty-acid---CoA ligase: QIA22_01245, QIA22_03525.
- Long-chain fatty acid => Long-chain acyl-CoA. ATP + Long-chain fatty acid + CoA <=> AMP + Diphosphate + Long-chain acyl-CoA (R00390, EC 6.2.1.3). Catalysed by long-chain-fatty-acid---CoA ligase: QIA22_01245, QIA22_03525.

This pathway is Fatty acid biosynthesis - Borreliella kurtenbachii.
KEGG pathway bku00061
Class: Metabolism > Lipid metabolism

[Modules complete in this genome]
- beta-Oxidation, acyl-CoA synthesis (M00086)
